Organism: Zea mays CML322
Source: MaizeGDB_E2P2_CML322 E2P2 pathway table (computationally predicted pathway/genome database)

Reaction steps:
1. H+ + sulfate + ATP => adenosine 5'-phosphosulfate + diphosphate (EC 2.7.7.4)
   enzyme: sulfate adenylyltransferase, encoded by Zm00025ab051230, Zm00025ab058400, Zm00025ab090430, Zm00025ab152740, Zm00025ab165010, Zm00025ab223230, Zm00025ab232320
2. adenosine 5'-phosphosulfate + ATP => H+ + 3'-phosphoadenylyl-sulfate + ADP (EC 2.7.1.25)
   enzyme: adenylyl-sulfate kinase, encoded by Zm00025ab111090, Zm00025ab172550, Zm00025ab318800, Zm00025ab337370, Zm00025ab416240

Genes (12): Zm00025ab051230, Zm00025ab058400, Zm00025ab090430, Zm00025ab152740, Zm00025ab165010, Zm00025ab223230, Zm00025ab232320, Zm00025ab111090, Zm00025ab172550, Zm00025ab318800, Zm00025ab337370, Zm00025ab416240

This is the pathway sulfate activation for sulfonation

Identifier: PWY-5340
Synonyms: sulfation pathway
Pathway class: Sulfur Compound Metabolism; Metabolite Activation
Evidence in the reference record: experimental

Summary (from the reference record of this pathway):
General Background The sulfonation of biological compounds (sulfoconjugation) is a fundamental metabolic process, in which a sulfate group is added to an oxygen moiety to form a sulfate ester bond. The sulfonation of biomolecules occurs widely and results in a dramatic change in the physicochemical property of the sulfonated compounds. Sulfonated macromolecules such as a glycosaminoglycan, heparin or a glucosinolate are involved in many important processes, such as cell adhesion, hemostasis, the viscoelastic properties of connective tissue, and plant defense mechanisms. The sulfonation of tyrosine residues has been established as a post-translational modification for many secretory and membrane proteins (see MONOMER-12487) and sulfated versions of lipids such as sphingolipids and galactoglycerolipids are found in the brain, peripheral nerves, and reproductive tissues of mammals. In addition, sulfoconjugation is important in the biotransformation of many low molecular weight compounds such as neurotransmitters and hormones, including catecholamines, iodothyronines, and steroids, and in the production of plant secondary metabolites, such as glucosinolates. Another role for sulfonation is the detoxification and removal of drugs and xenobiotics compounds [PMID 9668121]. About This Pathway In the course of sulfonation, inorganic sulfate must be activated prior to being transferred to an acceptor molecule [PMID 13851709]. In many organisms, including plants and mammals, 3'-phosphoadenylyl-sulfate (PAPS) is used as the universal sulfonate donor for all sulfotransferase reactions [PMID 13575436, 6107250]. The activation of inorganic sulfate to form PAPS is achieved by the concerted action of two enzymes. The first step is catalyzed by CPLX0-7428 (also known as ATP-sulfurylase) and involves the reaction of inorganic sulfate with ATP to form adenosine 5'-phosphosulfate (APS) and inorganic pyrophosphate (PPi). This enzyme has an unfavorable equilibrium (Keq ~ 10^-7 M) in the direction of APS formation, and it has been postulated that the reaction is driven by the hydrolysis of PPi by a ubiquitous inorganic pyrophosphatase [PMID 2821345]. In Escherichia coli K12 it was found that the enzymes couples the formation of APS to hydrolysis of GTP [PMID 8117661]. The second step is catalyzed by CPLX0-7428 and involves the reaction of APS with ATP to form PAPS and ADP. It should be mentioned that in plants most of the APS is used for biosynthesis of L-cysteine and L-methionine via the further reduction of APS to sulfide (see sulfate reduction II (assimilatory)). In mammals, however, all of the APS is converted to PAPS and used for sulfonation. In bacteria, fungi, yeast and plants the two enzymes are found as separate polypeptide chains. In mammals the enzymes are physically linked on a single bifunctional protein [PMID 8180221]. For an extensive list of sulfonation reactions using 3'-phosphoadenylyl-sulfate, please look at that compound's page.
